Xylan Metabolism in Marinagarivorans algicola Z1
Subsystem of EMBL GEMs Marinagarivorans algicola Z1, a genome-scale metabolic model of Marinagarivorans algicola Z1. It holds 6 reactions and 2 genes.
The model file names no subsystems; reactions are grouped by the subsystem or pathway that their identifiers have in BiGG, VMH, KEGG or MetaCyc, so a group may be only a fragment of its pathway.

reaction | equation | compartment | EC | gene rule | PMID
Alpha-glucuronidase, de-branching xylan | H2O + Xylan (4 backbone units, 1 glcur side chain) ⇌ D-Glucuronate + Xylotetraose | cytosol | - | - | -
Exo-xylosidase | 3 H2O + Xylotetraose ⇌ 4 D-Xylose | cytosol | - | WP_053980943.1 | -
Exo-xylosidase | 2 H2O + Xylotriose ⇌ 3 D-Xylose | cytosol | - | WP_053980943.1 | -
Exo-xylosidase | H2O + Xylobiose ⇌ 2 D-Xylose | cytosol | - | WP_053980943.1 | -
Xylanase (endo-acting) (extracellular) | H2O + Xylan (12 backbone units, 3 glcur side chain) → Xylan (4 backbone units, 1 glcur side chain) + Xylan (8 backbone units, 2 glcur side chain) | extracellular space | - | WP_053981922.1 | -
Xylanase (endo-acting) (extracellular) | H2O + Xylan (8 backbone units, 2 glcur side chain) → 2 Xylan (4 backbone units, 1 glcur side chain) | extracellular space | - | WP_053981922.1 | -

Genes: WP_053981922.1, WP_053980943.1